One subsystem of EMBL GEMs Bacillus salsus IBRC M10078, a genome-scale metabolic model of Bacillus salsus IBRC M10078: 27 reactions and 12 genes.
The model file names no subsystems; reactions are grouped by the subsystem or pathway that their identifiers have in BiGG, VMH, KEGG or MetaCyc, so a group may be only a fragment of its pathway.

- Calcium [cytosol] + Sodium [periplasm] <-> Sodium [cytosol] + Calcium [periplasm]. Calcium / sodium antiporter (1:1), encoded by WP_090854611.1.
- 4 Cu+ + 4 H+ + O2 -> 4 Cu2+ + 2 H2O in the periplasm. Cuprous Oxidase (Cu+1) (EC 1.16.3), encoded by WP_090849688.1.
- Cu2+ [periplasm] -> Cu2+ [cytosol]. Copper transport in via permease (no H+), no gene assigned.
- ATP [cytosol] + Cu2+ [cytosol] + H2O [cytosol] -> ADP [cytosol] + H+ [cytosol] + Phosphate [cytosol] + Cu2+ [periplasm]. Copper (Cu+2) ABC transporter (periplasm) (EC 3.6.3.4), encoded by WP_090855536.1.
- ATP [cytosol] + H2O [cytosol] + Fe2+ [periplasm] -> ADP [cytosol] + Fe2+ [cytosol] + H+ [cytosol] + Phosphate [cytosol]. Iron (II) transport via ABC system (periplasm), encoded by WP_090854799.1 or WP_090858187.1.
- ATP [cytosol] + H2O [cytosol] + Fe-enterobactin [periplasm] -> ADP [cytosol] + Fe-enterobactin [cytosol] + H+ [cytosol] + Phosphate [cytosol]. Fe-enterobactin transport via ABC system (periplasm) (EC 3.6.3.34), no gene assigned.
- FADH2 + 2 Fe-enterobactin -> 2 Enterochelin + FAD + 2 Fe2+ + 2 H+ in the cytosol. Fe-enterobactin reduction (Fe(III)-unloading), no gene assigned.
- Enterochelin [periplasm] + H+ [periplasm] -> H+ [cytosol] + Enterochelin [extracellular space]. Enterochelin transport (secretion periplasm), no gene assigned.
- 4 Fe2+ + 4 H+ + O2 -> 4 Fe3+ + 2 H2O in the periplasm. Ferroxidase (EC 1.16.3.1), encoded by WP_090849688.1.
- ATP [cytosol] + H2O [cytosol] + Fe3+ [periplasm] -> ADP [cytosol] + Fe3+ [cytosol] + H+ [cytosol] + Phosphate [cytosol]. Iron (III) transport via ABC system (periplasm to cytoplasm) (EC 3.6.3.30), encoded by WP_090857019.1 and WP_090857022.1 and WP_090857025.1.
- ATP [cytosol] + H2O [cytosol] + Hg2+ [cytosol] -> ADP [cytosol] + H+ [cytosol] + Phosphate [cytosol] + Hg2+ [periplasm]. Mercury (Hg+2) ABC transporter (periplasm), encoded by WP_090855536.1.
- Potassium [cytosol] + H+ [periplasm] -> H+ [cytosol] + Potassium [periplasm]. Potassium transport out via proton antiport (periplasm), encoded by WP_090851932.1.
- ATP [cytosol] + H2O [cytosol] + Magnesium [periplasm] -> ADP [cytosol] + H+ [cytosol] + Magnesium [cytosol] + Phosphate [cytosol]. Magnesium (Mg+2) ABC transporter (ubtake, periplasm) (EC 3.6.3.2), encoded by WP_090859126.1.
- Sodium [cytosol] + H+ [periplasm] -> H+ [cytosol] + Sodium [periplasm]. Sodium transport out via proton antiport (cytoplasm to periplasm), encoded by WP_090850851.1 or WP_090851932.1.
- Ammonium [periplasm] <-> Ammonium [cytosol]. Ammonia reversible transport (periplasm), spontaneous (no gene).
- O2 [periplasm] <-> O2 [cytosol]. O2 transport via diffusion (periplasm), spontaneous (no gene).
- H+ [periplasm] + Phosphate [periplasm] <-> H+ [cytosol] + Phosphate [cytosol]. Phosphate reversible transport via symport (periplasm), no gene assigned.
- ATP [cytosol] + Cadmium [cytosol] + H2O [cytosol] -> ADP [cytosol] + H+ [cytosol] + Phosphate [cytosol] + Cadmium [periplasm]. Cadmium (Cd+2) ABC transporter (periplasm) (EC 3.6.3.46), encoded by WP_090855536.1.
- Cadmium [periplasm] -> Cadmium [cytosol]. Cadmium (+2) transport in via permease (no H+), no gene assigned.
- ATP [cytosol] + Co2+ [cytosol] + H2O [cytosol] -> ADP [cytosol] + H+ [cytosol] + Phosphate [cytosol] + Co2+ [periplasm]. Cobalt (Co+2) ABC transporter (periplasm), encoded by WP_090855536.1.
- Co2+ [periplasm] -> Co2+ [cytosol]. Cobalt transport in via permease (no H+), no gene assigned.
- ATP [cytosol] + H2O [cytosol] + Nickel [cytosol] -> ADP [cytosol] + H+ [cytosol] + Phosphate [cytosol] + Nickel [periplasm]. Nickle (Ni+2) ABC transporter (periplasm) (EC 3.6.3.24), encoded by WP_090855536.1.
- Nickel [periplasm] -> Nickel [cytosol]. Nickel (+2) transport in via permease (no H+), no gene assigned.
- H+ [periplasm] + Nitrite [periplasm] <-> H+ [cytosol] + Nitrite [cytosol]. Nitrite transport in via proton symport, reversible (periplasm), encoded by WP_090852410.1.
- Nitrite [cytosol] + Nitrate [periplasm] -> Nitrate [cytosol] + Nitrite [periplasm]. Nitrate transport in via nitrite antiport (periplasm), encoded by WP_090852410.1.
- ATP [cytosol] + H2O [cytosol] + Zinc [cytosol] -> ADP [cytosol] + H+ [cytosol] + Phosphate [cytosol] + Zinc [periplasm]. Zinc (Zn+2) ABC transporter, efflux (periplasm) (EC 3.6.3.5), encoded by WP_090855536.1.
- Zinc [periplasm] -> Zinc [cytosol]. Zinc transport in via permease (no H+), no gene assigned.

Subsystem: Inorganic Ion Transport and Metabolism